A KEGG organism pathway
Organism: Staphylococcus simulans (Prokaryotes > Bacteria > Bacilli > Staphylococcus)
The steps and any description are KEGG's general ones. This genome's genes are matched to them by orthology.

[Reaction sequence 1]
1. Acetyl-CoA <=> Acetyl phosphate. Acetyl-CoA + Orthophosphate <=> CoA + Acetyl phosphate (R00230, EC 2.3.1.8). Catalysed by phosphate acetyltransferase: pta (AL483_08615).
2. Acetyl phosphate <=> Acetate. ATP + Acetate <=> ADP + Acetyl phosphate (R00315, EC 2.7.2.1). Catalysed by acetate kinase: AL483_03365.

[Further reactions]
- L-Glutamate => 2-Oxoglutarate. L-Glutamate + NAD+ + H2O <=> 2-Oxoglutarate + Ammonia + NADH + H+ (R00243, EC 1.4.1.2). Catalysed by glutamate dehydrogenase: AL483_07140.
- Taurine => 5-L-Glutamyl-taurine. (5-L-Glutamyl)-peptide + Taurine <=> Peptide + 5-L-Glutamyl-taurine (R01687, EC 2.3.2.2). Catalysed by gamma-glutamyltranspeptidase / glutathione hydrolase: AL483_11140.
- L-Alanine <=> Pyruvate. L-Alanine + NAD+ + H2O <=> Pyruvate + Ammonia + NADH + H+ (R00396, EC 1.4.1.1). Catalysed by alanine dehydrogenase: ald (AL483_03380), ald (AL483_11390).

Name of this pathway: Taurine and hypotaurine metabolism - Staphylococcus simulans
KEGG pathway ssif00430
Class: Metabolism > Metabolism of other amino acids

[Modules complete in this genome]
- Phosphate acetyltransferase-acetate kinase pathway, acetyl-CoA => acetate (M00579)
